# autosomal dominant intellectual developmental disorder 22

Organism: Mus musculus
Source: Rat Genome Database disease ontology annotations
Evidence codes: ISO sequence orthology

An autosomal dominant intellectual developmental disorder that has material basis in an autosomal dominant mutation of the ZBTB18 gene on chromosome 1q44.

Genes annotated directly (1):
- Zbtb18 (zinc finger and BTB domain containing 18): ISO from OMIM; ISO from ClinVar PMID:24193349

Identifier: DOID:0070052
Synonyms: autosomal dominant mental retardation 22; autosomal dominant non-syndromic intellectual disability 22; intellectual disability, autosomal dominant 22; MRD22
Parent terms: is a autosomal dominant intellectual developmental disorder; is a chromosomal deletion syndrome; is a Multiple Abnormalities
